# Chromatin organisation > post-translational histone modification > histone acetylation > NuA4 histone acetyltransferase complex > Piccolo module > component EAF6

Organism: Pisum sativum
Source: MapMan bin assignment (PLAZA 5.0)

Genes assigned to this bin (1):
- Psat6g055120

Identifier: 12.3.1.1.1.2
Parent bin: Chromatin organisation > post-translational histone modification > histone acetylation > NuA4 histone acetyltransferase complex > Piccolo module
